Pathway: Lipoic acid metabolism - Parvimonas pharyngis G1604
KEGG pathway pphg00785
Organism: Parvimonas pharyngis G1604
Genes are placed on KEGG's reference pathway by orthology. The organism may not use every step.
Only part of this genome's gene assignments is listed here.
Class: Metabolism > Metabolism of cofactors and vitamins

Glycine cleavage system (module M00621, partly present):
(1) Glycine + Lipoylprotein => [Protein]-S8-aminomethyldihydrolipoyllysine + CO2. Reaction R03425.
(2) [Protein]-S8-aminomethyldihydrolipoyllysine + Tetrahydrofolate <=> Dihydrolipoylprotein + 5,10-Methylenetetrahydrofolate + Ammonia (R04125, EC 2.1.2.10). Catalysed by glycine cleavage system T protein (aminomethyltransferase): gcvT (ACP4DX_00665).
(3) Dihydrolipoylprotein <=> Lipoylprotein. Dihydrolipoylprotein + NAD+ <=> Lipoylprotein + NADH + H+ (R03815, EC 1.8.1.4). Catalysed by dihydrolipoyl dehydrogenase: lpdA (ACP4DX_02570), lpdA (ACP4DX_05405).
(4) From the substrate of step 2: Glycine + Tetrahydrofolate => Ammonia + 5,10-Methylenetetrahydrofolate. Glycine + Tetrahydrofolate + NAD+ <=> 5,10-Methylenetetrahydrofolate + Ammonia + CO2 + NADH + H+ (R01221, EC 1.4.1.27). Catalysed by dihydrolipoyl dehydrogenase: lpdA; glycine cleavage system T protein (aminomethyltransferase): gcvT.

Further reactions:
Enzyme N6-(dihydrolipoyl)lysine <=> Enzyme N6-(lipoyl)lysine. Enzyme N6-(dihydrolipoyl)lysine + NAD+ <=> Enzyme N6-(lipoyl)lysine + NADH + H+ (R07618, EC 1.8.1.4). Catalysed by dihydrolipoyl dehydrogenase: lpdA.
